Gluconeogenesis

Organism: Sus scrofa
Source: Reactome R-SSC-70263; GO: gluconeogenesis (GO:0006094)

Inferred computationally, by protein orthology, from the curated human pathway; names of forms and residue numbers follow that pathway's proteins.

Parent pathway: Glucose metabolism

PMID: 31335066

Steps, following the curated links (steps without a link are placed after those that make their inputs):

Step 1: PC carboxylates PYR to OA
ATP + PYR + HCO3- -> OA + H+ + ADP + Pi
Takes place in: mitochondrial matrix
Catalyst: PC tetramer, pyruvate carboxylase activity (active unit: Btn-PC) (EC 6.4.1.1)
Activators (+): Ac-CoA
Inhibited by: MAL | 2OG | L-Glu
Where:
  PYR = pyruvate
  HCO3- = hydrogencarbonate
  OA = oxaloacetate(2-)
  PC tetramer = complex of Mn2+, 4 Btn-PC
  Btn-PC: with N6-biotinyl-L-lysine at 1144
  MAL = (S)-malate(2-)
  2OG = 2-oxoglutarate(2-)
  L-Glu = L-glutamate(1-)
  Ac-CoA = acetyl-CoA(4-)
PMID: 18613815, 20598931, 4826475, 36261450, 9585002, 12437512, 29362846, 10229653
Follows, from another pathway: FAHD1 dimer hydrolyses OA to PYR (in Pyruvate metabolism); ME2 tetramer decarboxylates MAL to PYR (in Pyruvate metabolism); ME3 tetramer decarboxylates MAL to PYR (in Pyruvate metabolism); DLAT trimer transfers acetyl to CoA (in PDH complex synthesizes acetyl-CoA from PYR)
Leads to: step 2
Leads on, in another pathway, to: CS acetylates OA to citrate (in Citric acid cycle (TCA cycle)); FAHD1 dimer hydrolyses OA to PYR (in Pyruvate metabolism); GOT2 transaminates OA and L-Glu (in Malate-aspartate shuttle)

Step 2: PCK2 phosphorylates OA to yield PEP
OA + GTP -> PEP + GDP + CO2
Takes place in: mitochondrial matrix
Catalyst: PCK2, phosphoenolpyruvate carboxykinase (GTP) activity (active unit: PCK2) (EC 4.1.1.32)
Where:
  PEP = phosphonatoenolpyruvate
PMID: 9657976, 8645161
Leads on, in another pathway, to: SLC25A1 may exchange mitochondrial PEP for cytosolic anion (in Organic anion transport by SLC5/17/25 transporters)

Step 3: Enolase dimers (ENO1,2,3) convert PEP to 2PG
PEP + H2O -> 2PG
Takes place in: cytosol
Catalyst: enolase dimer, phosphopyruvate hydratase activity (active unit: ENO monomers) (EC 4.2.1.11)
Where:
  2PG = 2-phosphonato-D-glycerate(3-)
  enolase dimer = any of enolase 1 dimer, (alpha), enolase 2 dimer, (gamma, neuronal), enolase 3 dimer, (beta, muscle), enolase 4 dimer
  enolase 1 dimer, (alpha) = complex of 2 ENO1, Mg2+
  enolase 2 dimer, (gamma, neuronal) = complex of 2 ENO2, Mg2+
  enolase 3 dimer, (beta, muscle) = complex of 2 ENO3, Mg2+
  enolase 4 dimer = complex of 2 ENO4, Mg2+
PMID: 3529090, 23446454, 11506403, 3208766
Follows, from another pathway: SLC25A1 may exchange mitochondrial PEP for cytosolic anion (in Organic anion transport by SLC5/17/25 transporters)
Leads to: step 4

Step 4: PGAM dimers isomerise 2PG to 3PG
2PG -> 3PG
Takes place in: cytosol
Catalyst: PGAM dimers, phosphoglycerate mutase activity (active unit: PGAM monomers) (EC 5.4.2.11, 5.4.2.12)
Where:
  3PG = 3-phosphonato-D-glycerate(3-)
  PGAM dimers = any of phosphoglycerate mutase 1 dimer, phosphoglycerate mutase 2 dimer
  phosphoglycerate mutase 1 dimer = complex of 2 PGAM1
  phosphoglycerate mutase 2 dimer = complex of 2 PGAM2
PMID: 15710582, 8447317, 4827367
Leads to: step 5

Step 5: PGK complexes (PGK1,2) phosphorylate 3PG to form 1,3BPG
ATP + 3PG -> ADP + 1,3BPG
Takes place in: cytosol
Catalyst: PGK complexes, phosphoglycerate kinase activity (active unit: PGK monomers) (EC 2.7.2.3)
Where:
  1,3BPG = 3-phosphonato-D-glyceroyl phosphate(4-)
  PGK complexes = any of PGK1 complex, PGK2 complex
  PGK1 complex = complex of PGK1, Mg2+
  PGK2 complex = complex of PGK2, Mg2+
PMID: 7391027, 6771269, 5009693, 1278465
Leads to: step 6
Leads on, in another pathway, to: BPGM dimer isomerises 1,3BPG to 2,3BPG (in Glycolysis)

Step 6: GAPDH tetramers reduce 1,3BPG to GA3P
H+ + 1,3BPG + NADH -> GA3P + NAD + Pi
Takes place in: cytosol
Catalyst: glyceraldehyde-3-phosphate dehydrogenase, testis-specific, tetramer, glyceraldehyde-3-phosphate dehydrogenase (NAD+) (phosphorylating) activity (active unit: GAPDHS) (EC 1.2.1.12)
Where:
  GA3P = D-glyceraldehyde 3-phosphate(2-)
  glyceraldehyde-3-phosphate dehydrogenase, testis-specific, tetramer = complex of 4 GAPDHS
PMID: 10714828, 183598, 3170585, 7144574
Leads to: step 8, step 7

Step 7: TPI1 dimer isomerizes GA3P to DHAP
GA3P -> DHAP
Takes place in: cytosol
Catalyst: TPI1 dimer, triose-phosphate isomerase activity (active unit: TPI1) (EC 5.3.1.1)
Where:
  DHAP = glycerone phosphate(2-)
  TPI1 dimer = complex of 2 TPI1
PMID: 8571957, 6434534
Leads to: step 8

Step 8: Aldolase tetramers convert GA3P and DHAP to F1,6PP
GA3P + DHAP -> F1,6PP
Takes place in: cytosol
Catalyst: aldolase tetramer, fructose-bisphosphate aldolase activity (active unit: aldolase monomer) (EC 4.1.2.13)
Where:
  F1,6PP = beta-D-fructofuranose 1,6-bisphosphate(4-)
  aldolase tetramer = any of fructose-bisphosphate aldolase A, class I holoenzyme, ALDOB tetramer, fructose-bisphosphate aldolase C, class I holoenzyme
  fructose-bisphosphate aldolase A, class I holoenzyme = complex of 4 ALDOA
  ALDOB tetramer = complex of 4 ALDOB
  fructose-bisphosphate aldolase C, class I holoenzyme = complex of 4 ALDOC(1-364)
PMID: 7717389, 3355497
Leads to: step 9

Step 9: FBP tetramers hydrolyze F1,6PP to Fru(6)P
H2O + F1,6PP -> Fru(6)P + Pi
Takes place in: cytosol
Catalyst: FBP tetramer, fructose 1,6-bisphosphate 1-phosphatase activity (active unit: FBP monomers) (EC 3.1.3.11)
Inhibited by: AMP
Where:
  Fru(6)P = beta-D-fructofuranose 6-phosphate(2-)
  FBP tetramer = any of FBP1 tetramer, FBP2 tetramer
  FBP1 tetramer = complex of 4 FBP1, 4 Mg2+
  FBP2 tetramer = complex of 4 Mg2+, 4 FBP2
PMID: 9382095, 9678974
Leads to: step 10

Step 10: GPI dimer isomerizes Fru(6)P to G6P
Fru(6)P -> G6P
Takes place in: cytosol
Catalyst: GPI dimer, glucose-6-phosphate isomerase activity (active unit: GPI) (EC 5.3.1.9)
Where:
  G6P = alpha-D-glucose 6-phosphate(2-)
  GPI dimer = complex of 2 GPI
PMID: 7989588, 13538944
Follows, from another pathway: TIGAR converts D-fructose-2,6-bisphosphate to D-fructose 6-phosphate (in TP53 Regulates Metabolic Genes)
Leads to: step 11
Leads on, in another pathway, to: G6PD multimers dehydrogenate G6P (in TP53 Regulates Metabolic Genes); PGM2L1:Mg2+ phosphorylates G6P to G1,6BP (in Glycolysis)

Step 11: SLC7A4 exchanges G6P for Pi across the ER membrane
G6P [cytosol] + Pi [endoplasmic reticulum lumen] -> Pi [cytosol] + G6P [endoplasmic reticulum lumen]
Catalyst: SLC37A4 [endoplasmic reticulum membrane], glucose 6-phosphate:phosphate antiporter activity
PMID: 9758626, 18337460, 9428641
Leads to: G6PC hydrolyzes G6P to Glc and Pi (liver)

Step 12: G6PC3 hydrolyzes G6P to form Glc and Pi (ubiquitous)
H2O + G6P -> Glc + Pi
Takes place in: endoplasmic reticulum lumen
Catalyst: G6PC3 [endoplasmic reticulum membrane], glucose-6-phosphatase activity (EC 3.1.3.9)
Where:
  Glc = D-glucopyranose
PMID: 19118303, 12965222, 14718531

Other enzymes or compartments for the same reactions (alternatives, not further steps):

Alternative to step 11: SLC37A1, SLC37A2 exchange G6P for Pi across the ER membrane
G6P [cytosol] + Pi [endoplasmic reticulum lumen] -> Pi [cytosol] + G6P [endoplasmic reticulum lumen]
Catalyst: SLC37A1,2 [endoplasmic reticulum membrane], glucose 6-phosphate:phosphate antiporter activity (active unit: SLC37A1,2)
Where:
  SLC37A1,2 = any of SLC37A1, SLC37A2-2
PMID: 21949678, 23506893

Alternative to step 12: G6PC2 hydrolyzes G6P to form Glc and Pi (islet)
H2O + G6P -> Glc + Pi
Takes place in: endoplasmic reticulum lumen
Catalyst: G6PC2 [endoplasmic reticulum membrane], glucose-6-phosphatase activity (EC 3.1.3.9)
PMID: 14722102

Alternative to step 12: G6PC hydrolyzes G6P to Glc and Pi (liver)
H2O + G6P -> Glc + Pi
Takes place in: endoplasmic reticulum lumen
Catalyst: G6PC (G6PC1) [endoplasmic reticulum membrane], glucose-6-phosphatase activity (EC 3.1.3.9)
PMID: 12093795, 18449899, 7573034, 8211187, 11879177

Genes (24): ALDOA, ALDOB, ALDOC, ENO1, ENO2, ENO3, ENO4, FBP1, FBP2, G6PC1, G6PC2, G6PC3, GAPDHS, GPI, PC, PCK2, PGAM1, PGAM2, PGK1, PGK2, SLC37A1, SLC37A2, SLC37A4, TPI1